# Cellular respiration > oxidative phosphorylation > alternative NAD(P)H dehydrogenase activities > alternative oxidase (AOx)

Organism: Durio zibethinus
Source: MapMan bin assignment (PLAZA 5.0)

Genes assigned to this bin (3):
- Duzib052G0577
- Duzib132G1029
- Duzib205G1950

Identifier: 2.4.2.2
Parent bin: Cellular respiration > oxidative phosphorylation > alternative NAD(P)H dehydrogenase activities
